CMP phosphorylation in Minicystis rosea
Subsystem of Minicystis-rosea (paromita98/RECONSTRUCTION-OF-GENOME-SCALE-METABOLIC-MODEL), a genome-scale metabolic model of Minicystis rosea. It holds 14 reactions and 1 gene.

1. ATP:2'-deoxy-5-hydroxymethylcytidine-5'-diphosphate phosphotransferase (rxn00107_c0), EC 2.7.4.6
   ATP + 2'-Deoxy-5-hydroxymethylcytidine-5'-diphosphate <=> ADP + 2'-Deoxy-5-hydroxymethylcytidine-5'-triphosphate  (cytosol)

2. ATP:UDP phosphotransferase (rxn00117_c0), EC 2.7.4.6
   ATP + UDP <=> ADP + UTP  (cytosol)

3. ATP:GDP phosphotransferase (rxn00237_c0), EC 2.7.4.6
   ATP + GDP <=> ADP + GTP  (cytosol)

4. ATP:nucleoside-diphosphate phosphotransferase (rxn00238_c0), EC 2.7.4.6
   ATP + NDP <=> ADP + NTP  (cytosol)

5. ATP:CMP phosphotransferase (rxn00364_c0), EC 2.7.4.22, 2.7.4.14, 2.7.4.5
   H+ + ATP + CMP => ADP + CDP  (cytosol)
   Genes: NZ_CP016211_1_9615785_9615075

6. ATP:CDP phosphotransferase (rxn00409_c0), EC 2.7.4.6
   ATP + CDP <=> ADP + CTP  (cytosol)

7. ATP:IDP phosphotransferase (rxn00515_c0), EC 2.7.4.6
   ATP + IDP <=> ADP + ITP  (cytosol)

8. ATP:dADP phosphotransferase (rxn00839_c0), EC 2.7.4.6
   ATP + dADP <=> ADP + dATP  (cytosol)

9. ATP:dCMP phosphotransferase (rxn01219_c0), EC 2.7.4.22, 2.7.4.14, 2.7.4.5
   H+ + ATP + dCMP <=> ADP + dCDP  (cytosol)
   Genes: NZ_CP016211_1_9615785_9615075

10. ATP:dCDP phosphotransferase (rxn01673_c0), EC 2.7.4.6
   ATP + dCDP <=> ADP + dCTP  (cytosol)

11. ATP:dGDP phosphotransferase (rxn01353_c0), EC 2.7.4.6
   ATP + dGDP <=> ADP + dGTP  (cytosol)

12. ATP:dTDP phosphotransferase (rxn01512_c0), EC 2.7.4.6
   ATP + dTDP <=> ADP + TTP  (cytosol)

13. ATP:dUDP phosphotransferase (rxn01678_c0), EC 2.7.4.6
   ATP + dUDP <=> ADP + dUTP  (cytosol)

14. ATP:dIDP phosphotransferase (rxn02517_c0), EC 2.7.4.6
   ATP + dIDP <=> ADP + dITP  (cytosol)